# Apoptosis - multiple species - Castor canadensis (American beaver)
KEGG pathway ccan04215
Organism: Castor canadensis (American beaver) (Eukaryotes > Animals > Mammals > Rodents)
The steps and any description are KEGG's general ones. This genome's genes are matched to them by orthology.
Class: Cellular Processes > Cell growth and death

[Interactions and regulation (reference wiring, genes placed by orthology)]
- Tnfrsf1a activates Fadd.
- Fadd activates Casp8.
- Casp8 activates Casp7.
- Bid group (Bid, Bcl2l11, Pmaip1, Bbc3) inhibits Bcl2/Bcl2l1.
- Bcl2/Bcl2l1 inhibits Bax and Bak1.
- Diablo inhibits Birc2 group (Birc2, Birc3, Xiap, Birc5).
- Birc2 group inhibits Casp9, Casp7 and Casp3/109678444 [CASP3].
- Casp9 activates Casp7 and Casp3/109678444 [CASP3].
- Htra2 inhibits Birc2 group.
- Septin4 inhibits Birc2 group.
- Cycs/109679656 [CYC]/109690717 [CYC] activates Apaf1.
- Apaf1 activates Casp9.
- Mapk9/Mapk8/Mapk10 indirectly activates Apaf1.
- Birc7 inhibits Casp7.
- Ngfr activates Fadd.
- Bcl2l1 inhibits Bak1.

[Genes]
- Apaf1 (109690039): apoptotic protease-activating factor 1 isoform X1 [K02084]
- Bax (109682703): apoptosis regulator BAX [K02159]
- Bcl2 (109693757): apoptosis regulator Bcl-2 [K02161]
- 109678444: caspase-3 [K02187; EC 3.4.22.56]
- Casp3 (109678454): caspase-3-like [K02187; EC 3.4.22.56]
- Fadd (109700274): FAS-associated death domain protein [K02373]
- Bok (109682468): Bcl-2-related ovarian killer protein [K02561]
- Ngfr (109691411): tumor necrosis factor receptor superfamily member 16 [K02583]
- Tnfrsf1a (109682791): tumor necrosis factor receptor superfamily member 1A [K03158]
- Casp7 (109688558): caspase-7 [K04397; EC 3.4.22.60]
- Casp8 (109689613): caspase-8 [K04398; EC 3.4.22.61]
- Casp9 (109692548): caspase-9 isoform X1 [K04399; EC 3.4.22.62]
- Mapk9 (109686728): mitogen-activated protein kinase 9 isoform X1 [K04440; EC 2.7.11.24]
- Mapk8 (109686738): mitogen-activated protein kinase 8 isoform X1 [K04440; EC 2.7.11.24]
- Mapk10 (109703004): mitogen-activated protein kinase 10-like [K04440; EC 2.7.11.24]
- Bcl2l1 (109691766): bcl-2-like protein 1 isoform X1 [K04570]
- Xiap (109700263): E3 ubiquitin-protein ligase XIAP [K04725; EC 2.3.2.27]
- Bid (109678183): BH3-interacting domain death agonist isoform X1 [K04726]
- Becn1 (109687340): beclin-1 isoform X1 [K08334]
- Becn2 (109693432): beclin-2 [K08334]
- Htra2 (109692441): serine protease HTRA2, mitochondrial isoform X1 [K08669; EC 3.4.21.108]
- Birc5 (109683144): baculoviral IAP repeat-containing protein 5 [K08731]
- 109679656: cytochrome c [K08738]
- 109690717: cytochrome c [K08738]
- Cycs (109697493): cytochrome c [K08738]
- Pmaip1 (109701119): phorbol-12-myristate-13-acetate-induced protein 1 [K10131]
- Bbc3 (109697533): bcl-2-binding component 3 isoform X1 [K10132]
- Diablo (109684613): diablo homolog, mitochondrial [K10522]
- Birc6 (109697198): baculoviral IAP repeat-containing protein 6 isoform X1 [K10586; EC 2.3.2.23]
- Bak1 (109686692): bcl-2 homologous antagonist/killer [K14021]
- Birc2 (109689097): baculoviral IAP repeat-containing protein 2 isoform X1 [K16060]
- Birc3 (109689098): baculoviral IAP repeat-containing protein 3 [K16060]
- Birc7 (109692853): baculoviral IAP repeat-containing protein 7/8 [K16061]
- Bcl2l11 (109699272): bcl-2-like protein 11 isoform X1 [K16341]
- Septin4 (109696560): septin-4 isoform X1 [K16943]
